Organism: Catagonus wagneri. Proteins placed by automatic annotation (unreviewed entries).

Sub-pathway: acetoacetate and fumarate from L-phenylalanine
Step 1 of 6: phenylalanine 4-monooxygenase (EC 1.14.16.1). Genes: PAH (A0A8C3YT98)
  (6R)-L-erythro-5,6,7,8-tetrahydrobiopterin + L-phenylalanine + O2 = (4aS,6R)-4a-hydroxy-L-erythro-5,6,7,8-tetrahydrobiopterin + L-tyrosine [RHEA:20273]
Step 2 of 6: tyrosine transaminase (EC 2.6.1.5); aromatic-amino-acid transaminase (EC 2.6.1.57). Genes: TAT (A0A8C3VKM4)
  L-tyrosine + 2-oxoglutarate = 3-(4-hydroxyphenyl)pyruvate + L-glutamate [RHEA:15093]
Step 4 of 6: homogentisate 1,2-dioxygenase (EC 1.13.11.5). Genes: HGD (A0A8C3X2U3)
  homogentisate + O2 = 4-maleylacetoacetate + H(+) [RHEA:15449]
Step 5 of 6: maleylacetoacetate isomerase (EC 5.2.1.2). Genes: GSTZ1 (A0A8C3YU01)
  4-maleylacetoacetate = 4-fumarylacetoacetate [RHEA:14817]
Step 5 of 6: maleylacetoacetate isomerase (EC 5.2.1.2); glutathione transferase (EC 2.5.1.18). Genes: GSTZ1 (A0A8C3YU42)
  4-maleylacetoacetate = 4-fumarylacetoacetate [RHEA:14817]
  RX + glutathione = an S-substituted glutathione + a halide anion + H(+) [RHEA:16437]
Step 6 of 6: fumarylacetoacetase (EC 3.7.1.2). Genes: FAH (A0A8C3WJF2)
  4-fumarylacetoacetate + H2O = acetoacetate + fumarate + H(+) [RHEA:10244]

Pathway: L-phenylalanine degradation (amino-acid degradation) in Catagonus wagneri.
